Organism: Escherichia coli S88. Proteins placed by automatic annotation (unreviewed entries).

Sub-pathway: L-lactaldehyde and glycerone phosphate from L-fucose
Step 2 of 3: L-fuculokinase (EC 2.7.1.51). Genes: fucK (ECS88_3072, B7MLC4)
  L-fuculose + ATP = L-fuculose 1-phosphate + ADP + H(+) [RHEA:12376]
Step 3 of 3: L-fuculose-phosphate aldolase (EC 4.1.2.17). Genes: fucA (ECS88_3069, B7MLC1)
  L-fuculose 1-phosphate = (S)-lactaldehyde + dihydroxyacetone phosphate [RHEA:12933]

Pathway: L-fucose degradation (carbohydrate degradation) in Escherichia coli S88.
